A KEGG organism pathway
Organism: Pseudorhizobium banfieldiae (Prokaryotes > Bacteria > Alphaproteobacteria > Pseudorhizobium)
The steps and any description are KEGG's general ones. This genome's genes are matched to them by orthology.

## Reactions
  1-Hydroxymethylnaphthalene => 1-Naphthaldehyde. 1-Hydroxymethylnaphthalene + NAD+ <=> 1-Naphthaldehyde + NADH + H+ (R06917, EC 1.1.1.1). Catalysed by alcohol dehydrogenase: NT26_2275; S-(hydroxymethyl)glutathione dehydrogenase / alcohol dehydrogenase: adhC (NT26_1727), adhC (NT26_3259); alcohol dehydrogenase, propanol-preferring: adhA (NT26_0385), NT26_2275, adhA (NT26_3016).
  (2-Naphthyl)methanol => 2-Naphthaldehyde. (2-Naphthyl)methanol + NAD+ <=> 2-Naphthaldehyde + NADH + H+ (R06927, EC 1.1.1.1). Catalysed by alcohol dehydrogenase: NT26_2275; S-(hydroxymethyl)glutathione dehydrogenase / alcohol dehydrogenase: adhC; alcohol dehydrogenase, propanol-preferring: adhA, NT26_2275.

This pathway is Naphthalene degradation - Pseudorhizobium banfieldiae.
KEGG pathway rht00626
Class: Metabolism > Xenobiotics biodegradation and metabolism
